Organism: Domibacillus antri. Proteins placed by automatic annotation (unreviewed entries).

Sub-pathway: (4-hydroxyphenyl)pyruvate from prephenate (NAD(+) route)
Step 1 of 1: prephenate dehydrogenase (EC 1.3.1.12). Genes: BTO30_04510 (A0A1Q8Q7G8)
  prephenate + NAD(+) = 3-(4-hydroxyphenyl)pyruvate + CO2 + NADH [RHEA:13869]

Pathway: L-tyrosine biosynthesis (amino-acid biosynthesis) in Domibacillus antri.
